DTTP biosynthesis in Micromonospora marina

Class: Pyrimidine metabolism. Proteins placed by automatic annotation (unreviewed entries).

Member: thymidylate synthase (FAD) (EC 2.1.1.148). Genes: thyX (GA0070215_105205, A0A1C4WRT4)
  dUMP + (6R)-5,10-methylene-5,6,7,8-tetrahydrofolate + NADPH + H(+) = dTMP + (6S)-5,6,7,8-tetrahydrofolate + NADP(+) [RHEA:29043]
